Organism: Takifugu bimaculatus. Proteins placed by automatic annotation (unreviewed entries).

Other members. Genes: fugu_017727 (A0A4Z2BTB6), fugu_016591 (A0A4Z2BUX8), fugu_011977 (A0A4Z2C9B7)

Pathway: L-lysine degradation via saccharopine pathway (amino-acid degradation) in Takifugu bimaculatus.
